Organism: Lolium perenne
Source: MapMan bin assignment (PLAZA 5.0)

Genes assigned to this bin (12):
V3.Lp_chr2_0G14500, V3.Lp_chr3_0G21158, V3.Lp_chr3_0G22542, V3.Lp_chr4_0G17494, V3.Lp_chr4_0G17524, V3.Lp_chr4_0G28200, V3.Lp_chr4_0G28206, V3.Lp_chr5_0G14280, V3.Lp_chr7_0.1G7210, V3.Lp_chr7_0.1G978, V3.Lp_scaffold_698G32, V3.Lp_scaffold_698G36

MapMan bin: Lipid metabolism > fatty acid biosynthesis > fatty acid desaturation > delta-9 stearoyl-ACP desaturase
Identifier: 5.1.7.2
Parent bin: Lipid metabolism > fatty acid biosynthesis > fatty acid desaturation
